One subsystem of ecModel_batch_curated (Yeast-Species-GEMs, ec_Eremothecium_sinecaudum_GEM), a genome-scale metabolic model of Eremothecium sinecaudum: 16 reactions and 3 genes.

- 1-phosphatidyl-1D-myo-inositol (1-16:0, 2-16:1) + ATP -> H+ + ADP + 1-phosphatidyl-1D-myo-inositol 3-phosphate (1-16:0, 2-16:1) in the vacuolar membrane. phosphatidylinositol 3-kinase (1-16:0, 2-16:1), vacuolar membrane (EC 2.7.1.137, 2.7.11.1), encoded by VPS15 and VPS34.
- ATP + 1-phosphatidyl-1D-myo-inositol 3-phosphate (1-16:0, 2-16:1) -> H+ + ADP + 1-phosphatidyl-1D-myo-inositol 3,5-bisphosphate (1-16:0, 2-16:1) in the vacuolar membrane. PI 3-P 5-kinase (1-16:0, 2-16:1), vacuolar membrane (EC 2.7.1.150), encoded by FAB1.
- ATP + 1-phosphatidyl-1D-myo-inositol (1-16:1, 2-16:1) -> H+ + ADP + 1-phosphatidyl-1D-myo-inositol 3-phosphate (1-16:1, 2-16:1) in the vacuolar membrane. phosphatidylinositol 3-kinase (1-16:1, 2-16:1), vacuolar membrane (EC 2.7.1.137, 2.7.11.1), encoded by VPS15 and VPS34.
- ATP + 1-phosphatidyl-1D-myo-inositol 3-phosphate (1-16:1, 2-16:1) -> H+ + ADP + 1-phosphatidyl-1D-myo-inositol 3,5-bisphosphate (1-16:1, 2-16:1) in the vacuolar membrane. PI 3-P 5-kinase (1-16:1, 2-16:1), vacuolar membrane (EC 2.7.1.150), encoded by FAB1.
- ATP + 1-phosphatidyl-1D-myo-inositol (1-18:0, 2-16:1) -> H+ + ADP + 1-phosphatidyl-1D-myo-inositol 3-phosphate (1-18:0, 2-16:1) in the vacuolar membrane. phosphatidylinositol 3-kinase (1-18:0, 2-16:1), vacuolar membrane (EC 2.7.1.137, 2.7.11.1), encoded by VPS15 and VPS34.
- ATP + 1-phosphatidyl-1D-myo-inositol 3-phosphate (1-18:0, 2-16:1) -> H+ + ADP + 1-phosphatidyl-1D-myo-inositol 3,5-bisphosphate (1-18:0, 2-16:1) in the vacuolar membrane. PI 3-P 5-kinase (1-18:0, 2-16:1), vacuolar membrane (EC 2.7.1.150), encoded by FAB1.
- ATP + 1-phosphatidyl-1D-myo-inositol (1-18:1, 2-16:1) -> H+ + ADP + 1-phosphatidyl-1D-myo-inositol 3-phosphate (1-18:1, 2-16:1) in the vacuolar membrane. phosphatidylinositol 3-kinase (1-18:1, 2-16:1), vacuolar membrane (EC 2.7.1.137, 2.7.11.1), encoded by VPS15 and VPS34.
- ATP + 1-phosphatidyl-1D-myo-inositol 3-phosphate (1-18:1, 2-16:1) -> H+ + ADP + 1-phosphatidyl-1D-myo-inositol 3,5-bisphosphate (1-18:1, 2-16:1) in the vacuolar membrane. PI 3-P 5-kinase (1-18:1, 2-16:1), vacuolar membrane (EC 2.7.1.150), encoded by FAB1.
- ATP + 1-phosphatidyl-1D-myo-inositol (1-16:0, 2-18:1) -> H+ + ADP + 1-phosphatidyl-1D-myo-inositol 3-phosphate (1-16:0, 2-18:1) in the vacuolar membrane. phosphatidylinositol 3-kinase (1-16:0, 2-18:1), vacuolar membrane (EC 2.7.1.137, 2.7.11.1), encoded by VPS15 and VPS34.
- ATP + 1-phosphatidyl-1D-myo-inositol 3-phosphate (1-16:0, 2-18:1) -> H+ + ADP + 1-phosphatidyl-1D-myo-inositol 3,5-bisphosphate (1-16:0, 2-18:1) in the vacuolar membrane. PI 3-P 5-kinase (1-16:0, 2-18:1), vacuolar membrane (EC 2.7.1.150), encoded by FAB1.
- ATP + 1-phosphatidyl-1D-myo-inositol (1-16:1, 2-18:1) -> H+ + ADP + 1-phosphatidyl-1D-myo-inositol 3-phosphate (1-16:1, 2-18:1) in the vacuolar membrane. phosphatidylinositol 3-kinase (1-16:1, 2-18:1), vacuolar membrane (EC 2.7.1.137, 2.7.11.1), encoded by VPS15 and VPS34.
- ATP + 1-phosphatidyl-1D-myo-inositol 3-phosphate (1-16:1, 2-18:1) -> H+ + ADP + 1-phosphatidyl-1D-myo-inositol 3,5-bisphosphate (1-16:1, 2-18:1) in the vacuolar membrane. PI 3-P 5-kinase (1-16:1, 2-18:1), vacuolar membrane (EC 2.7.1.150), encoded by FAB1.
- ATP + 1-phosphatidyl-1D-myo-inositol (1-18:0, 2-18:1) -> H+ + ADP + 1-phosphatidyl-1D-myo-inositol 3-phosphate (1-18:0, 2-18:1) in the vacuolar membrane. phosphatidylinositol 3-kinase (1-18:0, 2-18:1), vacuolar membrane (EC 2.7.1.137, 2.7.11.1), encoded by VPS15 and VPS34.
- ATP + 1-phosphatidyl-1D-myo-inositol 3-phosphate (1-18:0, 2-18:1) -> H+ + ADP + 1-phosphatidyl-1D-myo-inositol 3,5-bisphosphate (1-18:0, 2-18:1) in the vacuolar membrane. PI 3-P 5-kinase (1-18:0, 2-18:1), vacuolar membrane (EC 2.7.1.150), encoded by FAB1.
- ATP + 1-phosphatidyl-1D-myo-inositol (1-18:1, 2-18:1) -> H+ + ADP + 1-phosphatidyl-1D-myo-inositol 3-phosphate (1-18:1, 2-18:1) in the vacuolar membrane. phosphatidylinositol 3-kinase (1-18:1, 2-18:1), vacuolar membrane (EC 2.7.1.137, 2.7.11.1), encoded by VPS15 and VPS34.
- ATP + 1-phosphatidyl-1D-myo-inositol 3-phosphate (1-18:1, 2-18:1) -> H+ + ADP + 1-phosphatidyl-1D-myo-inositol 3,5-bisphosphate (1-18:1, 2-18:1) in the vacuolar membrane. PI 3-P 5-kinase (1-18:1, 2-18:1), vacuolar membrane (EC 2.7.1.150), encoded by FAB1.

Subsystem: Phagosome